# 26 > 11 > 1 > 1 > 3

Organism: Solanum tuberosum
Source: MapMan bin assignment (Mercator4 v7, UniTato)

Genes assigned to this bin (3):
- Soltu.DM.04G018200
- Soltu.DM.06G004140
- Soltu.DM.09G005600

Identifier: 26.11.1.1.3
Parent bin: External stimuli response > pathogen > pattern-triggered immunity (PTI) machinery > bacterial elicitor response
